Nucleotide Salvage Pathway in Lunatimonas lonarensis AK24
Subsystem of EMBL GEMs Lunatimonas lonarensis AK24, a genome-scale metabolic model of Lunatimonas lonarensis AK24. It holds 91 reactions and 45 genes.
The model file names no subsystems; reactions are grouped by the subsystem or pathway that their identifiers have in BiGG, VMH, KEGG or MetaCyc, so a group may be only a fragment of its pathway.

reaction | equation | compartment | EC | gene rule | PMID
Adenylate kinase | AMP + ATP <-> 2 ADP | cytosol | 2.7.4.3 | WP_010853814.1 | -
Adentylate kinase (GTP) | AMP + GTP <-> ADP + GDP | cytosol | 2.7.4.4 | WP_010852824.1 or WP_010853814.1 | -
Ap4A synthetase | 2 ATP + H+ -> P1,P4-Bis(5'-adenosyl) tetraphosphate + Diphosphate | cytosol | 2.7.7 | WP_010856497.1 | -
Ap4A hydrolase | P1,P4-Bis(5'-adenosyl) tetraphosphate + H2O -> 2 ADP + 2 H+ | cytosol | 3.6.1.41 | - | -
ATP amine hydrolysis (spontaneous) | ATP + H+ + H2O -> ITP + Ammonium | cytosol | 3.5.4.18 | none (spontaneous) | -
Adentylate kinase (ITP) | AMP + ITP <-> ADP + IDP | cytosol | - | WP_010853814.1 | -
Nucleoside-triphosphatase (ITP) | H2O + ITP -> H+ + IDP + Phosphate | cytosol | 3.6.1.5 | WP_010853173.1 or WP_010855918.1 | -
Nucleoside triphosphate pyrophosphorylase (itp) | H2O + ITP -> H+ + IMP + Diphosphate | cytosol | 3.6.1.8 | WP_010852881.1 or WP_010852913.1 | -
5'-nucleotidase (IMP) | H2O + IMP -> Inosine + Phosphate | cytosol | 3.1.3.5 | WP_010852168.1 | -
Purine-nucleoside phosphorylase (Inosine) | Inosine + Phosphate <-> Hypoxanthine + Alpha-D-Ribose 1-phosphate | cytosol | 2.4.2.15 | WP_010854714.1 | -
Hypoxanthine dehydrogenase | H2O + Hypoxanthine + NAD+ -> H+ + NADH + Xanthine | cytosol | 1.17.1.4 | WP_010853497.1 | -
Xanthine dehydrogenase | H2O + NAD+ + Xanthine -> H+ + NADH + Urate | cytosol | 1.17.1.4 | WP_010853497.1 | -
Hypoxanthine phosphoribosyltransferase (Hypoxanthine) | Hypoxanthine + 5-Phospho-alpha-D-ribose 1-diphosphate -> IMP + Diphosphate | cytosol | 2.4.2.8 | WP_010853815.1 | -
Purine-nucleoside phosphorylase (Deoxyinosine) | Deoxyinosine + Phosphate <-> 2-Deoxy-D-ribose 1-phosphate + Hypoxanthine | cytosol | 2.4.2.4 | - | -
Purine-nucleoside phosphorylase (Deoxyadenosine) | Deoxyadenosine + Phosphate <-> 2-Deoxy-D-ribose 1-phosphate + Adenine | cytosol | 2.4.2.1 | WP_010854714.1 | -
Purine-nucleoside phosphorylase (Deoxyguanosine) | Deoxyguanosine + Phosphate <-> 2-Deoxy-D-ribose 1-phosphate + Guanine | cytosol | 2.4.2.4 | WP_010854714.1 | -
Thymidine phosphorylase | Phosphate + Thymidine <-> 2-Deoxy-D-ribose 1-phosphate + Thymine | cytosol | 2.4.2.4 | - | -
Guanine deaminase | Guanine + H+ + H2O -> Ammonium + Xanthine | cytosol | 3.5.4.3 | WP_010853579.1 | -
Guanine phosphoribosyltransferase | Guanine + 5-Phospho-alpha-D-ribose 1-diphosphate -> GMP + Diphosphate | cytosol | 2.4.2.8 | WP_010853815.1 | -
Guanylate kinase (GMP:ATP) | ATP + GMP <-> ADP + GDP | cytosol | 2.7.4.8 | WP_010852824.1 | -
5'-nucleotidase (GMP) | GMP + H2O -> Guanosine + Phosphate | cytosol | 3.1.3.5 | WP_010852168.1 | -
Purine-nucleoside phosphorylase (Guanosine) | Guanosine + Phosphate <-> Guanine + Alpha-D-Ribose 1-phosphate | cytosol | 2.4.2.15 | WP_010854714.1 | -
Purine-nucleoside phosphorylase (Adenosine) | Adenosine + Phosphate <-> Adenine + Alpha-D-Ribose 1-phosphate | cytosol | 2.4.2.1 | WP_010854714.1 | -
Adenine deaminase | Adenine + H+ + H2O -> Hypoxanthine + Ammonium | cytosol | 3.5.4.2 | WP_010853210.1 or WP_010856517.1 or WP_051113354.1 | -
Cytosine deaminase | Cytosine + H+ + H2O -> Ammonium + Uracil | cytosol | 3.5.4.1 | WP_010854863.1 or WP_035807140.1 | -
Uracil phosphoribosyltransferase | 5-Phospho-alpha-D-ribose 1-diphosphate + Uracil -> Diphosphate + UMP | cytosol | 2.4.2.9 | WP_010853818.1 or WP_010856672.1 | -
5'-nucleotidase (UMP) | H2O + UMP -> Phosphate + Uridine | cytosol | 3.1.3.5 | WP_010852168.1 or WP_010852847.1 | -
Uridine kinase  ATPUridine | ATP + Uridine -> ADP + H+ + UMP | cytosol | 2.7.1.48 | WP_010852915.1 | -
UMP kinase | ATP + UMP <-> ADP + UDP | cytosol | 2.7.4.4 | WP_010853211.1 or WP_010856314.1 | -
Uridine kinase (GTP:Uridine) | GTP + Uridine -> GDP + H+ + UMP | cytosol | 2.7.1.48 | WP_010852915.1 | -
Cytidylate kinase (CMP) | ATP + CMP <-> ADP + CDP | cytosol | 2.7.4.25 | WP_010853211.1 | -
Nucleoside-diphosphate kinase (ATP:CDP) | ATP + CDP <-> ADP + CTP | cytosol | 2.7.4.6 | WP_010854384.1 | -
Nucleoside-triphosphatase (CTP) | CTP + H2O -> CDP + H+ + Phosphate | cytosol | 3.6.1.5 | WP_010855918.1 | -
Pyruvate kinase(4) | CDP + H+ + Phosphoenolpyruvate -> CTP + Pyruvate | cytosol | 2.7.1.40 | WP_010855473.1 | -
Nucleoside triphosphate pyrophosphorylase (ctp) | CTP + H2O -> CMP + H+ + Diphosphate | cytosol | 3.6.1.8 | WP_010852881.1 | -
Ribonucleoside triphosphate reductase  CTP | CTP + Reduced thioredoxin -> DCTP + H2O + Oxidized thioredoxin | cytosol | 1.17.4.2 | WP_010853995.1 or WP_010856694.1 | -
Nucleoside-diphosphate kinase (ATP:dCDP) | ATP + DCDP <-> ADP + DCTP | cytosol | 2.7.4.6 | WP_010854384.1 | -
Nucleoside triphosphate pyrophosphorylase (dctp) | DCTP + H2O -> DCMP + H+ + Diphosphate | cytosol | 3.6.1.65 | WP_010852881.1 | -
Cytidylate kinase (dCMP) | ATP + DCMP <-> ADP + DCDP | cytosol | 2.7.4.25 | WP_010853211.1 | -
5'-nucleotidase (dCMP) | DCMP + H2O -> Deoxycytidine + Phosphate | cytosol | 3.1.3.89 | WP_010852168.1 | -
Deoxycytidine deaminase | Deoxycytidine + H+ + H2O -> Deoxyuridine + Ammonium | cytosol | 3.5.4.5 | WP_010853976.1 | -
Deoxyuridine kinase (ATP:Deoxyuridine) | ATP + Deoxyuridine -> ADP + DUMP + H+ | cytosol | 2.7.1.21 | WP_010856581.1 | -
5'-nucleotidase (dUMP) | DUMP + H2O -> Deoxyuridine + Phosphate | cytosol | 3.1.3.89 | WP_010852168.1 or WP_010852847.1 | -
Thymidylate synthase | DUMP + 5,10-Methylenetetrahydrofolate -> 7,8-Dihydrofolate + DTMP | cytosol | 2.1.1.45 | WP_010854483.1 | -
DTMP kinase | ATP + DTMP <-> ADP + DTDP | cytosol | 2.7.4.9 | - | -
Nucleoside-diphosphate kinase (ATP:dTDP) | ATP + DTDP <-> ADP + DTTP | cytosol | 2.7.4.6 | WP_010854384.1 | -
Nucleoside triphosphate pyrophosphorylase (dttp) | DTTP + H2O -> DTMP + H+ + Diphosphate | cytosol | 3.6.1.19 | WP_010852881.1 | -
5'-nucleotidase (dTMP) | DTMP + H2O -> Phosphate + Thymidine | cytosol | 3.1.3.89 | WP_010852168.1 or WP_010852847.1 | -
Thymidine kinase (ATP:thymidine) | ATP + Thymidine -> ADP + DTMP + H+ | cytosol | 2.7.1.21 | WP_010856581.1 | -
Uridylate kinase (dUMP) | ATP + DUMP <-> ADP + DUDP | cytosol | 2.7.4.9 | WP_010853211.1 | -
Nucleoside-diphosphate kinase (ATP:dUDP) | ATP + DUDP <-> ADP + DUTP | cytosol | 2.7.4.6 | WP_010854384.1 | -
DUTP diphosphatase | DUTP + H2O -> DUMP + H+ + Diphosphate | cytosol | 3.6.1.23 | WP_010852881.1 or WP_010853081.1 | -
Ribonucleoside-diphosphate reductase (CDP) | CDP + Reduced thioredoxin -> DCDP + H2O + Oxidized thioredoxin | cytosol | 1.17.4.1 | WP_010853219.1 or (WP_010854618.1 and WP_010854619.1) or (WP_010853995.1 and WP_010854618.1 and WP_010854619.1) | -
Diguanylate cyclase | 2 GTP -> 2 Diphosphate + Cyclic diguanosine monophosphate | cytosol | - | WP_010855050.1 or WP_010855193.1 or WP_010855444.1 or WP_010855887.1 or WP_081634992.1 | -
GTP amine hydrolysis (spontaneous) | GTP + H+ + H2O -> Ammonium + XTP | cytosol | - | none (spontaneous) | -
Nucleoside triphosphate pyrophosphorylase (xtp) | H2O + XTP -> H+ + Diphosphate + Xanthosine 5'-phosphate | cytosol | 3.6.1.66 | WP_010852913.1 | -
5'-nucleotidase (XMP) | H2O + Xanthosine 5'-phosphate -> Phosphate + Xanthosine | cytosol | 3.1.3.5 | WP_010852168.1 | -
Linear diguanylate phosphodiesterase | H2O + 5-Phosphoguanylyl(3->5)guanosine -> 2 GMP + H+ | cytosol | - | - | -
Nucleoside-diphosphate kinase (ATP:GDP) | ATP + GDP <-> ADP + GTP | cytosol | 2.7.4.6 | WP_010854384.1 | -
Nucleoside-diphosphate kinase (ATP:UDP) | ATP + UDP <-> ADP + UTP | cytosol | 2.7.4.6 | WP_010854384.1 | -
Nucleoside triphosphate pyrophosphorylase (utp) | H2O + UTP -> H+ + Diphosphate + UMP | cytosol | 3.6.1.8 | WP_010852881.1 | -
Ribonucleoside triphosphate reductase  UTP | Reduced thioredoxin + UTP -> DUTP + H2O + Oxidized thioredoxin | cytosol | 1.17.4.2 | WP_010853995.1 or WP_010856694.1 | -
Nicotinate-nucleotide adenylyltransferase | ATP + H+ + Nicotinate D-ribonucleotide <-> Deamino-NAD+ + Diphosphate | cytosol | 2.7.7.18 | WP_010852823.1 | -
5'-nucleotidase (CMP) | CMP + H2O -> Cytidine + Phosphate | cytosol | 3.1.3.91 | WP_010852168.1 | -
Cytidine deaminase | Cytidine + H+ + H2O -> Ammonium + Uridine | cytosol | 3.5.4.5 | WP_010853976.1 | -
ATP:cytidine 5'-phosphotransferase | ATP + Cytidine -> ADP + CMP + H+ | cytosol | 2.7.1.48 | WP_010852915.1 | -
Cytidine kinase (GTP) | Cytidine + GTP -> CMP + GDP + H+ | cytosol | 2.7.1.48 | WP_010852915.1 | -
5'-nucleotidase (AMP) | AMP + H2O -> Adenosine + Phosphate | cytosol | 3.1.3.5 | WP_010852168.1 | -
Adenosine kinase | Adenosine + ATP -> ADP + AMP + H+ | cytosol | 2.7.1.74 | WP_010853814.1 or WP_010855056.1 or WP_035807113.1 | -
Nucleoside-triphosphatase (GTP) | GTP + H2O -> GDP + H+ + Phosphate | cytosol | 3.6.5.6 | WP_010855918.1 | -
Nucleoside triphosphate pyrophosphorylase (gtp) | GTP + H2O -> GMP + H+ + Diphosphate | cytosol | 3.6.1.8 | WP_010852881.1 or WP_035806292.1 | -
Nucleoside triphosphate pyrophosphorylase (atp) | ATP + H2O -> AMP + H+ + Diphosphate | cytosol | 3.6.1.8 | WP_010852881.1 | -
Pyruvate kinase(2) | H+ + Phosphoenolpyruvate + UDP -> Pyruvate + UTP | cytosol | 2.7.1.40 | WP_010855473.1 | -
Pyruvate kinase(3) | GDP + H+ + Phosphoenolpyruvate -> GTP + Pyruvate | cytosol | 2.7.1.40 | WP_010855473.1 | -
Ribonucleoside-diphosphate reductase (ADP) | ADP + Reduced thioredoxin -> DADP + H2O + Oxidized thioredoxin | cytosol | 1.17.4.1 | WP_010853219.1 or (WP_010854618.1 and WP_010854619.1) or (WP_010853995.1 and WP_010854618.1 and WP_010854619.1) | -
Deoxyadenylate kinase | ATP + DAMP <-> ADP + DADP | cytosol | 2.7.4.3 | WP_010853514.1 or WP_010853814.1 | -
Nucleoside-diphosphate kinase (ATP:dADP) | ATP + DADP <-> ADP + DATP | cytosol | 2.7.4.6 | WP_010854384.1 | -
DATP amine hydrolysis (spontaneous) | DATP + H+ + H2O -> DITP + Ammonium | cytosol | - | none (spontaneous) | -
Nucleoside triphosphate pyrophosphorylase (ditp) | DITP + H2O -> DIMP + H+ + Diphosphate | cytosol | 3.6.1.66 | WP_010852881.1 or WP_010852913.1 | -
5'-nucleotidase (dIMP) | DIMP + H2O -> Deoxyinosine + Phosphate | cytosol | - | - | -
Nucleoside triphosphate pyrophosphorylase (datp) | DATP + H2O -> DAMP + H+ + Diphosphate | cytosol | 3.6.1.19 | WP_010852881.1 | -
5'-nucleotidase (dAMP) | DAMP + H2O -> Deoxyadenosine + Phosphate | cytosol | 3.1.3.89 | WP_010852168.1 | -
Ribonucleoside-diphosphate reductase (GDP) | GDP + Reduced thioredoxin -> DGDP + H2O + Oxidized thioredoxin | cytosol | 1.17.4.1 | WP_010853219.1 or (WP_010854618.1 and WP_010854619.1) or (WP_010853995.1 and WP_010854618.1 and WP_010854619.1) | -
Deoxyguanylate kinase (dGMP:ATP) | ATP + DGMP <-> ADP + DGDP | cytosol | 2.7.4.8 | WP_010852824.1 | -
Nucleoside-diphosphate kinase (ATP:dGDP) | ATP + DGDP <-> ADP + DGTP | cytosol | 2.7.4.6 | WP_010854384.1 | -
Nucleoside triphosphate pyrophosphorylase (dgtp) | DGTP + H2O -> DGMP + H+ + Diphosphate | cytosol | 3.6.1.19 | WP_010852881.1 or WP_035806292.1 | -
5'-nucleotidase (dGMP) | DGMP + H2O -> Deoxyguanosine + Phosphate | cytosol | 3.1.3.89 | WP_010852168.1 | -
Nucleoside triphosphate tripolyhydrolase | DGTP + H2O -> Deoxyguanosine + Inorganic triphosphate | cytosol | 3.1.5.1 | WP_010852886.1 | -
Ribonucleoside-diphosphate reductase (UDP) | Reduced thioredoxin + UDP -> DUDP + H2O + Oxidized thioredoxin | cytosol | 1.17.4.1 | WP_010853219.1 or (WP_010854618.1 and WP_010854619.1) or (WP_010853995.1 and WP_010854618.1 and WP_010854619.1) | -
Ribonucleoside triphosphate reductase  ATP | ATP + Reduced thioredoxin -> DATP + H2O + Oxidized thioredoxin | cytosol | 1.17.4.2 | WP_010853995.1 or WP_010856694.1 | -
Ribonucleoside triphosphate reductase  GTP | GTP + Reduced thioredoxin -> DGTP + H2O + Oxidized thioredoxin | cytosol | 1.17.4.2 | WP_010853995.1 or WP_010856694.1 | -

Genes: WP_010853210.1, WP_010856517.1, WP_051113354.1, WP_010853814.1, WP_010852824.1, WP_010855056.1, WP_035807113.1, WP_010856497.1, WP_010854863.1, WP_035807140.1, WP_010853976.1, WP_010852915.1, WP_010853211.1, WP_010853514.1, WP_010855050.1, WP_010855193.1, WP_010855444.1, WP_010855887.1, WP_081634992.1, WP_010856581.1, WP_010852881.1, WP_010853081.1, WP_010853579.1, WP_010853815.1, WP_010853497.1, WP_010854384.1, WP_010852823.1, WP_010852168.1, WP_010852847.1, WP_010853173.1, WP_010855918.1, WP_035806292.1, WP_010852913.1, WP_010852886.1, WP_010854714.1, WP_010855473.1, WP_010853219.1, WP_010854618.1, WP_010854619.1, WP_010853995.1, WP_010856694.1, WP_010854483.1, WP_010856314.1, WP_010853818.1, WP_010856672.1